Peptidoglycan biosynthesis in Candidatus Gastranaerophilales bacterium MH 37 & HUM 20 / Melainabacteria sp. 35 41 (metagenomic species pangenome msp_0782)
Subsystem of Gut microbiome atlas model msp_0782, a genome-scale metabolic model of Candidatus Gastranaerophilales bacterium MH 37 & HUM 20 / Melainabacteria sp. 35 41 (metagenomic species pangenome msp_0782). It holds 9 reactions.
The model file names no subsystems; reactions are grouped by the subsystem or pathway that their identifiers have in BiGG, VMH, KEGG or MetaCyc, so a group may be only a fragment of its pathway.

reaction | equation | compartment | EC | gene rule | PMID
UDP-N-acetylmuramoyl-L-alanyl-D-glutamyl-L-lysine:alanyl-D-alanine | ATP + Ala-Ala + UDP-N-acetylmuramoyl-L-alanyl-D-glutamyl-L-lysine → ADP + Phosphate + H+ + UDP-N-acetylmuramoyl-L-alanyl-D-glutamyl-L-lysyl-D-alanyl-D-alanine | cytosol | 6.3.2.10 | - | -
UDP-N-acetylmuramoyl-L-alanyl-D-glutamyl-L-lysine:alanyl-D-alanine | ATP + Ala-Ala + UDP-N-acetylmuramoyl-L-alanyl-gamma-D-glutamyl-L-lysine → ADP + Phosphate + H+ + UDPMurAc(oyl-L-Ala-D-gamma-Glu-L-Lys-D-Ala-D-Ala) | cytosol | 6.3.2.10 | - | -
UDPMurAc(oyl-L-Ala-D-gamma-Glu-L-Lys-D-Ala-D-Ala):undecaprenyl- | Undecaprenylphosphate + UDPMurAc(oyl-L-Ala-D-gamma-Glu-L-Lys-D-Ala-D-Ala) ⇌ UMP + MurAc(oyl-L-Ala-D-gamma-Glu-L-Lys-D-Ala-D-Ala)-diphospho- undecaprenol | cytosol | 2.7.8.13 | - | -
UDPMurAc(oyl-L-Ala-D-gamma-Glu-L-Lys-D-Ala-D-Ala):undecaprenyl- | Undecaprenylphosphate + UDP-N-acetylmuramoyl-L-alanyl-D-glutamyl-6-carboxy-L-lysyl-D-alanyl- D-alanine ⇌ UMP + Undecaprenyl-diphospho-N-acetylmuramoyl-L-alanyl-D-glutamyl-meso-2-6-diaminopimeloyl-D-alanyl-D-alanine | cytosol | 2.7.8.13 | - | -
UDP-N-acetylglucosamine-N-acetylmuramyl-(pentapeptide)pyrophosphoryl-undecaprenol N-acetylglucosamine transferase | UDP-N-acetylglucosamine + Undecaprenyl-diphospho-N-acetylmuramoyl-L-alanyl-D-glutamyl-meso-2-6-diaminopimeloyl-D-alanyl-D-alanine ⇌ UDP + Undecaprenyl-diphospho-N-acetylmuramoyl--N-acetylglucosamine-L-ala-D-glu-meso-2-6-diaminopimeloyl-D-ala-D-ala | cytosol | 2.4.1.227 | - | -
UDP-N-acetylglucosamine-N-acetylmuramyl-(pentapeptide)pyrophosphoryl-undecaprenol N-acetylglucosamine transferase | UDP-N-acetylglucosamine + MurAc(oyl-L-Ala-D-gamma-Glu-L-Lys-D-Ala-D-Ala)-diphospho- undecaprenol ⇌ UDP + Undecaprenyl-diphospho-N-acetylmuramoyl-(N-acetylglucosamine)-L-alanyl-gamma-D-glutamyl-L-lysyl-D-alanyl-D-alanine | cytosol | 2.4.1.227 | - | -
Undecaprenyl-diphospho-N-acetylmuramoyl-(N-acetylglucosamine)- | ATP + NH3 + Undecaprenyl-diphospho-N-acetylmuramoyl-(N-acetylglucosamine)-L-alanyl-gamma-D-glutamyl-L-lysyl-D-alanyl-D-alanine → ADP + Phosphate + H+ + Undecaprenyl-diphospho-N-acetylmuramoyl-(N-acetylglucosamine)-L-alanyl-D-isoglutaminyl-L-lysyl-D-alanyl-D-alanine | cytosol | 6.3.1.2 | - | -
ATP:undecaprenol phosphotransferase | ATP + Undecaprenol → ADP + Undecaprenylphosphate | cytosol | 2.7.1.66 | - | -
Undecaprenyl-diphosphate phosphohydrolase | H2O + Bactoprenyl diphosphate → Phosphate + H+ + Undecaprenylphosphate | cytosol | 3.6.1.27 | - | -